Gluconeogenesis in Oribacterium asaccharolyticum ACB7

Class: Carbohydrate biosynthesis. Proteins placed by automatic annotation (unreviewed entries).

Member: fructose-bisphosphatase (EC 3.1.3.11). Genes: fbp (HMPREF9624_00149, G9WTB5)
  beta-D-fructose 1,6-bisphosphate + H2O = beta-D-fructose 6-phosphate + phosphate [RHEA:11064]
Member: glucose-6-phosphate isomerase (EC 5.3.1.9). Genes: pgi (HMPREF9624_00657, G9WUS3)
  alpha-D-glucose 6-phosphate = beta-D-fructose 6-phosphate [RHEA:11816]
Member: triose-phosphate isomerase (EC 5.3.1.1). Genes: tpiA (HMPREF9624_00082, G9WT48)
  D-glyceraldehyde 3-phosphate = dihydroxyacetone phosphate [RHEA:18585]
Member: phosphoenolpyruvate carboxykinase (ATP) (EC 4.1.1.49). Genes: pckA (HMPREF9624_00703, G9WUW9)
  oxaloacetate + ATP = phosphoenolpyruvate + ADP + CO2 [RHEA:18617]
Member: L-serine ammonia-lyase (EC 4.3.1.17). Genes: HMPREF9624_01247 (G9WWG3)
  L-serine = pyruvate + NH4(+) [RHEA:19169]
